Pathway: Acarbose and validamycin biosynthesis - Jejuibacter calystegiae
KEGG pathway izh00525
Organism: Jejuibacter calystegiae (Prokaryotes > Bacteria > Enterobacteria > Jejuibacter)
Derived from the reference map by orthology, which does not show that the pathway is active here.
Class: Metabolism > Biosynthesis of other secondary metabolites

Reactions:
D-Glucose 1-phosphate => dTDP-glucose. dTTP + D-Glucose 1-phosphate <=> Diphosphate + dTDP-glucose (R02328, EC 2.7.7.24). Catalysed by glucose-1-phosphate thymidylyltransferase: rfbA (FEM41_21490).
dTDP-glucose => dTDP-4-oxo-6-deoxy-D-glucose. dTDP-glucose <=> dTDP-4-oxo-6-deoxy-D-glucose + H2O (R06513, EC 4.2.1.46). Catalysed by dTDP-glucose 4,6-dehydratase: rfbB (FEM41_21500).
